# PGSC0003DMG400024107 targets

Organism: Solanum tuberosum
Source: PlantRegMap
Method: promoter scan with the factor's binding motif, no further support

Genes with the motif in their promoter (542):
BBX30, EXPB1, GATB, MADS16, PGSC0003DMG400000070, PGSC0003DMG400000142, PGSC0003DMG400000625, PGSC0003DMG400000643, PGSC0003DMG400000663, PGSC0003DMG400000907, PGSC0003DMG400000955, PGSC0003DMG400000988, PGSC0003DMG400001024, PGSC0003DMG400001152, PGSC0003DMG400001217, PGSC0003DMG400001218, PGSC0003DMG400001220, PGSC0003DMG400001268, PGSC0003DMG400001302, PGSC0003DMG400001306, PGSC0003DMG400001313, PGSC0003DMG400001330, PGSC0003DMG400001389, PGSC0003DMG400001404, PGSC0003DMG400001408,
PGSC0003DMG400001445, PGSC0003DMG400001568, PGSC0003DMG400001585, PGSC0003DMG400001699, PGSC0003DMG400002015, PGSC0003DMG400002047, PGSC0003DMG400002097, PGSC0003DMG400002167, PGSC0003DMG400002396, PGSC0003DMG400002407, PGSC0003DMG400002489, PGSC0003DMG400002494, PGSC0003DMG400002523, PGSC0003DMG400002565, PGSC0003DMG400002634, PGSC0003DMG400002673, PGSC0003DMG400002696, PGSC0003DMG400002733, PGSC0003DMG400002795, PGSC0003DMG400002830, PGSC0003DMG400003000, PGSC0003DMG400003002, PGSC0003DMG400003060, PGSC0003DMG400003094, PGSC0003DMG400003144,
PGSC0003DMG400003225, PGSC0003DMG400003257, PGSC0003DMG400003630, PGSC0003DMG400003777, PGSC0003DMG400003787, PGSC0003DMG400003969, PGSC0003DMG400003977, PGSC0003DMG400004077, PGSC0003DMG400004123, PGSC0003DMG400004227, PGSC0003DMG400004231, PGSC0003DMG400004248, PGSC0003DMG400004262, PGSC0003DMG400004323, PGSC0003DMG400004474, PGSC0003DMG400004640, PGSC0003DMG400004841, PGSC0003DMG400004889, PGSC0003DMG400004912, PGSC0003DMG400004945, PGSC0003DMG400005062, PGSC0003DMG400005145, PGSC0003DMG400005161, PGSC0003DMG400005205, PGSC0003DMG400005284,
PGSC0003DMG400005339, PGSC0003DMG400005415, PGSC0003DMG400005473, PGSC0003DMG400005550, PGSC0003DMG400005560, PGSC0003DMG400005572, PGSC0003DMG400005618, PGSC0003DMG400005716, PGSC0003DMG400005737, PGSC0003DMG400005738, PGSC0003DMG400005788, PGSC0003DMG400005807, PGSC0003DMG400005934, PGSC0003DMG400006039, PGSC0003DMG400006044, PGSC0003DMG400006066, PGSC0003DMG400006119, PGSC0003DMG400006125, PGSC0003DMG400006155, PGSC0003DMG400006238, PGSC0003DMG400006241, PGSC0003DMG400006330, PGSC0003DMG400006344, PGSC0003DMG400006383, PGSC0003DMG400006451,
PGSC0003DMG400006588, PGSC0003DMG400006642, PGSC0003DMG400006794, PGSC0003DMG400007017, PGSC0003DMG400007297, PGSC0003DMG400007328, PGSC0003DMG400007334, PGSC0003DMG400007542, PGSC0003DMG400007756, PGSC0003DMG400008079, PGSC0003DMG400008123, PGSC0003DMG400008151, PGSC0003DMG400008546, PGSC0003DMG400008616, PGSC0003DMG400008639, PGSC0003DMG400008679, PGSC0003DMG400008761, PGSC0003DMG400008900, PGSC0003DMG400009047, PGSC0003DMG400009125, PGSC0003DMG400009146, PGSC0003DMG400009357, PGSC0003DMG400009360, PGSC0003DMG400009506, PGSC0003DMG400009886,
PGSC0003DMG400009888, PGSC0003DMG400009917, PGSC0003DMG400009953, PGSC0003DMG400009974, PGSC0003DMG400010038, PGSC0003DMG400010046, PGSC0003DMG400010342, PGSC0003DMG400010485, PGSC0003DMG400010606, PGSC0003DMG400010622, PGSC0003DMG400010669, PGSC0003DMG400010802, PGSC0003DMG400010855, PGSC0003DMG400010933, PGSC0003DMG400011136, PGSC0003DMG400011210, PGSC0003DMG400011222, PGSC0003DMG400011430, PGSC0003DMG400011498, PGSC0003DMG400011508, PGSC0003DMG400011510, PGSC0003DMG400011658, PGSC0003DMG400011786, PGSC0003DMG400012073, PGSC0003DMG400012129,
PGSC0003DMG400012220, PGSC0003DMG400012253, PGSC0003DMG400012305, PGSC0003DMG400012389, PGSC0003DMG400012466, PGSC0003DMG400012472, PGSC0003DMG400012518, PGSC0003DMG400012544, PGSC0003DMG400012644, PGSC0003DMG400012802, PGSC0003DMG400012823, PGSC0003DMG400012830, PGSC0003DMG400012850, PGSC0003DMG400012878, PGSC0003DMG400012882, PGSC0003DMG400013191, PGSC0003DMG400013248, PGSC0003DMG400013299, PGSC0003DMG400013355, PGSC0003DMG400013401, PGSC0003DMG400013449, PGSC0003DMG400013462, PGSC0003DMG400013475, PGSC0003DMG400013495, PGSC0003DMG400013662,
PGSC0003DMG400013925, PGSC0003DMG400014047, PGSC0003DMG400014066, PGSC0003DMG400014190, PGSC0003DMG400014380, PGSC0003DMG400014609, PGSC0003DMG400014617, PGSC0003DMG400014811, PGSC0003DMG400015058, PGSC0003DMG400015177, PGSC0003DMG400015197, PGSC0003DMG400015253, PGSC0003DMG400015459, PGSC0003DMG400015598, PGSC0003DMG400015730, PGSC0003DMG400015800, PGSC0003DMG400015830, PGSC0003DMG400015831, PGSC0003DMG400015884, PGSC0003DMG400015929, PGSC0003DMG400015945, PGSC0003DMG400016120, PGSC0003DMG400016215, PGSC0003DMG400016235, PGSC0003DMG400016264,
PGSC0003DMG400016424, PGSC0003DMG400016482, PGSC0003DMG400016508, PGSC0003DMG400016521, PGSC0003DMG400016547, PGSC0003DMG400016603, PGSC0003DMG400016767, PGSC0003DMG400016822, PGSC0003DMG400016951, PGSC0003DMG400017095, PGSC0003DMG400017108, PGSC0003DMG400017156, PGSC0003DMG400017165, PGSC0003DMG400017219, PGSC0003DMG400017369, PGSC0003DMG400017370, PGSC0003DMG400017458, PGSC0003DMG400017465, PGSC0003DMG400017574, PGSC0003DMG400017643, PGSC0003DMG400017688, PGSC0003DMG400017836, PGSC0003DMG400017889, PGSC0003DMG400018251, PGSC0003DMG400018481,
PGSC0003DMG400018517, PGSC0003DMG400018521, PGSC0003DMG400018540, PGSC0003DMG400018542, PGSC0003DMG400018580, PGSC0003DMG400018623, PGSC0003DMG400018680, PGSC0003DMG400018704, PGSC0003DMG400018724, PGSC0003DMG400018749, PGSC0003DMG400018762, PGSC0003DMG400018999, PGSC0003DMG400019157, PGSC0003DMG400019178, PGSC0003DMG400019241, PGSC0003DMG400019263, PGSC0003DMG400019454, PGSC0003DMG400019526, PGSC0003DMG400019566, PGSC0003DMG400019635, PGSC0003DMG400020054, PGSC0003DMG400020118, PGSC0003DMG400020201, PGSC0003DMG400020203, PGSC0003DMG400020251,
PGSC0003DMG400020272, PGSC0003DMG400020338, PGSC0003DMG400020459, PGSC0003DMG400020493, PGSC0003DMG400020522, PGSC0003DMG400020591, PGSC0003DMG400020851, PGSC0003DMG400020984, PGSC0003DMG400021150, PGSC0003DMG400021178, PGSC0003DMG400021266, PGSC0003DMG400021364, PGSC0003DMG400021579, PGSC0003DMG400021596, PGSC0003DMG400021693, PGSC0003DMG400021710, PGSC0003DMG400021769, PGSC0003DMG400021785, PGSC0003DMG400021850, PGSC0003DMG400021878, PGSC0003DMG400021937, PGSC0003DMG400021979, PGSC0003DMG400022013, PGSC0003DMG400022097, PGSC0003DMG400022232,
PGSC0003DMG400022283, PGSC0003DMG400022308, PGSC0003DMG400022345, PGSC0003DMG400022359, PGSC0003DMG400022428, PGSC0003DMG400022457, PGSC0003DMG400022665, PGSC0003DMG400022788, PGSC0003DMG400023080, PGSC0003DMG400023096, PGSC0003DMG400023113, PGSC0003DMG400023187, PGSC0003DMG400023193, PGSC0003DMG400023264, PGSC0003DMG400023318, PGSC0003DMG400023435, PGSC0003DMG400023459, PGSC0003DMG400023495, PGSC0003DMG400023558, PGSC0003DMG400023723, PGSC0003DMG400023742, PGSC0003DMG400023849, PGSC0003DMG400023882, PGSC0003DMG400024188, PGSC0003DMG400024216,
PGSC0003DMG400024327, PGSC0003DMG400024475, PGSC0003DMG400024527, PGSC0003DMG400024616, PGSC0003DMG400024617, PGSC0003DMG400024717, PGSC0003DMG400025009, PGSC0003DMG400025031, PGSC0003DMG400025062, PGSC0003DMG400025075, PGSC0003DMG400025128, PGSC0003DMG400025154, PGSC0003DMG400025171, PGSC0003DMG400025183, PGSC0003DMG400025248, PGSC0003DMG400025474, PGSC0003DMG400025778, PGSC0003DMG400025780, PGSC0003DMG400025808, PGSC0003DMG400025956, PGSC0003DMG400026068, PGSC0003DMG400026082, PGSC0003DMG400026124, PGSC0003DMG400026189, PGSC0003DMG400026275,
PGSC0003DMG400026385, PGSC0003DMG400026406, PGSC0003DMG400026499, PGSC0003DMG400026509, PGSC0003DMG400026647, PGSC0003DMG400027059, PGSC0003DMG400027261, PGSC0003DMG400027344, PGSC0003DMG400027445, PGSC0003DMG400027533, PGSC0003DMG400027689, PGSC0003DMG400027695, PGSC0003DMG400027705, PGSC0003DMG400027732, PGSC0003DMG400027770, PGSC0003DMG400027771, PGSC0003DMG400027795, PGSC0003DMG400027942, PGSC0003DMG400028032, PGSC0003DMG400028105, PGSC0003DMG400028110, PGSC0003DMG400028111, PGSC0003DMG400028156, PGSC0003DMG400028459, PGSC0003DMG400028478,
PGSC0003DMG400028516, PGSC0003DMG400028562, PGSC0003DMG400028587, PGSC0003DMG400028591, PGSC0003DMG400028698, PGSC0003DMG400028845, PGSC0003DMG400028928, PGSC0003DMG400029084, PGSC0003DMG400029175, PGSC0003DMG400029297, PGSC0003DMG400029361, PGSC0003DMG400029395, PGSC0003DMG400030105, PGSC0003DMG400030166, PGSC0003DMG400030178, PGSC0003DMG400030185, PGSC0003DMG400030334, PGSC0003DMG400030344, PGSC0003DMG400030543, PGSC0003DMG400030566, PGSC0003DMG400030663, PGSC0003DMG400030704, PGSC0003DMG400030946, PGSC0003DMG400031105, PGSC0003DMG400031113,
PGSC0003DMG400031187, PGSC0003DMG400031292, PGSC0003DMG400031790, PGSC0003DMG400031856, PGSC0003DMG400032146, PGSC0003DMG400032262, PGSC0003DMG400032519, PGSC0003DMG400032521, PGSC0003DMG400032535, PGSC0003DMG400032550, PGSC0003DMG400033589, PGSC0003DMG400033590, PGSC0003DMG400033592, PGSC0003DMG400033622, PGSC0003DMG400033689, PGSC0003DMG400033883, PGSC0003DMG400034401, PGSC0003DMG400034473, PGSC0003DMG400034604, PGSC0003DMG400035007, PGSC0003DMG400035224, PGSC0003DMG400035241, PGSC0003DMG400035336, PGSC0003DMG400035350, PGSC0003DMG400035641,
PGSC0003DMG400035703, PGSC0003DMG400035717, PGSC0003DMG400035739, PGSC0003DMG400035837, PGSC0003DMG400036228, PGSC0003DMG400036256, PGSC0003DMG400036385, PGSC0003DMG400036862, PGSC0003DMG400036915, PGSC0003DMG400037196, PGSC0003DMG400037620, PGSC0003DMG400037758, PGSC0003DMG400037764, PGSC0003DMG400037831, PGSC0003DMG400038282, PGSC0003DMG400038437, PGSC0003DMG400038478, PGSC0003DMG400038493, PGSC0003DMG400038514, PGSC0003DMG400038566, PGSC0003DMG400038640, PGSC0003DMG400038685, PGSC0003DMG400038811, PGSC0003DMG400039000, PGSC0003DMG400039055,
PGSC0003DMG400039124, PGSC0003DMG400039612, PGSC0003DMG400039623, PGSC0003DMG400039884, PGSC0003DMG400040673, PGSC0003DMG400040682, PGSC0003DMG400040755, PGSC0003DMG400040779, PGSC0003DMG400040795, PGSC0003DMG400040801, PGSC0003DMG400040839, PGSC0003DMG400040879, PGSC0003DMG400040955, PGSC0003DMG400041018, PGSC0003DMG400041305, PGSC0003DMG400041705, PGSC0003DMG400041714, PGSC0003DMG400042126, PGSC0003DMG400042213, PGSC0003DMG400042256, PGSC0003DMG400042307, PGSC0003DMG400042347, PGSC0003DMG400042757, PGSC0003DMG400042794, PGSC0003DMG400042837,
PGSC0003DMG400042891, PGSC0003DMG400042965, PGSC0003DMG400043144, PGSC0003DMG400043558, PGSC0003DMG400043559, PGSC0003DMG400043822, PGSC0003DMG400043926, PGSC0003DMG400043929, PGSC0003DMG400044009, PGSC0003DMG400044229, PGSC0003DMG400044406, PGSC0003DMG400044563, PGSC0003DMG400044874, PGSC0003DMG400044952, PGSC0003DMG400044965, PGSC0003DMG400045097, PGSC0003DMG400045124, PGSC0003DMG400045231, PGSC0003DMG400045298, PGSC0003DMG400045511, PGSC0003DMG400045517, PGSC0003DMG400045667, PGSC0003DMG400046329, PGSC0003DMG400046441, PGSC0003DMG400046462,
PGSC0003DMG400046525, PGSC0003DMG400046550, PGSC0003DMG400046607, PGSC0003DMG400046964, PGSC0003DMG400047182, PGSC0003DMG400047249, PGSC0003DMG400047343, PGSC0003DMG401002654, PGSC0003DMG401004066, PGSC0003DMG401006926, PGSC0003DMG401007736, PGSC0003DMG401009322, PGSC0003DMG401009815, PGSC0003DMG401009929, PGSC0003DMG401010657, PGSC0003DMG401012244, PGSC0003DMG401012862, PGSC0003DMG401014041, PGSC0003DMG401014244, PGSC0003DMG401015689, PGSC0003DMG401016602, PGSC0003DMG401016632, PGSC0003DMG401018005, PGSC0003DMG401018151, PGSC0003DMG401019249,
PGSC0003DMG401019982, PGSC0003DMG401021334, PGSC0003DMG401023052, PGSC0003DMG401023603, PGSC0003DMG401025066, PGSC0003DMG401025391, PGSC0003DMG401026447, PGSC0003DMG401026561, PGSC0003DMG401027528, PGSC0003DMG401027680, PGSC0003DMG401029166, PGSC0003DMG401029274, PGSC0003DMG402000346, PGSC0003DMG402000463, PGSC0003DMG402001984, PGSC0003DMG402003005, PGSC0003DMG402005053, PGSC0003DMG402005624, PGSC0003DMG402006315, PGSC0003DMG402007403, PGSC0003DMG402009742, PGSC0003DMG402010181, PGSC0003DMG402010824, PGSC0003DMG402011260, PGSC0003DMG402013065,
PGSC0003DMG402014833, PGSC0003DMG402015240, PGSC0003DMG402016602, PGSC0003DMG402018151, PGSC0003DMG402020840, PGSC0003DMG402022202, PGSC0003DMG402023575, PGSC0003DMG402024607, PGSC0003DMG402026561, PGSC0003DMG402028834, PGSC0003DMG402029166, PGSC0003DMG402030647, PGSC0003DMG403009622, PGSC0003DMG403013245, PMDR1, PYL1, SS16
